One subsystem of AGORA2 Lactobacillus helveticus H10, a genome-scale metabolic model of Lactobacillus helveticus H10, version 2.01: 17 reactions and 22 genes.
Reactions are grouped by the subsystem they have in other AGORA2 strains.

reaction | equation | compartment | EC | gene rule | PMID
Methyltransferase | 5 Methyltetrahydropteroyltri L glutamate + S-Adenosyl-L-homocysteine + proton ⇌ S-Adenosyl-L-methionine + Tetrahydropteroyltri L glutamate | cytoplasm | 2.1.1.- | LBHH_RS10030 | -
S-adenosyl-L-methionine:S-adenosyl-L-methionine 3-amino-3-carboxypropyltransferase | 3 S-Adenosyl-L-methionine ⇌ 3 5-Methylthioadenosine + 4 proton + Nicotianamine | cytoplasm | - | LBHH_RS04515 | -
Adenosylhomocysteinase | S-Adenosyl-L-homocysteine + Water ⇌ Adenosine + L-homocysteine | cytoplasm | 3.3.1.1 | AADV52_RS01010 [WP_012211741.1] | -
Cystathionine Beta-Synthase | L-homocysteine + L-serine → L-cystathionine + Water | cytoplasm | 4.2.1.22 | 767462.3.925_5.peg | -
cystathionine b-lyase | L-cystathionine + Water → L-homocysteine + Ammonium + Pyruvate | cytoplasm | 4.4.1.8 | 767462.3.1112_18.peg | -
5-MethyltetrahydrofolateL-homocysteine S-methyltransferase | 5-Methyltetrahydrofolate + L-homocysteine ⇌ proton + L-methionine + 5,6,7,8-Tetrahydrofolate | cytoplasm | 2.1.1.13 | - | -
Methionine Adenosyltransferase | ATP + Water + L-methionine → S-Adenosyl-L-methionine + hydrogenphosphate + Diphosphate | cytoplasm | 2.5.1.6 | LBHH_RS02450 | -
L-methionine-S-oxide reductase, reversible | L-Methionine Sulfoxide + Reduced thioredoxin ⇌ Water + L-methionine + Oxidized thioredoxin | cytoplasm | 1.8.4.13, 1.8.4.14 | LBHH_RS05545 | -
cysteine synthase (Thiosulfate) | O-Acetyl-L-serine + Reduced thioredoxin + thiosulfate(2-) ⇌ Acetate + L-cysteine + proton + Sulfite + Oxidized thioredoxin | cytoplasm | 2.5.1.47 | LBHH_RS04515 | -
5 methyltetrahydropteroyltriglutamate homocysteine S methyltransferase | 5 Methyltetrahydropteroyltri L glutamate + L-homocysteine → L-methionine + Tetrahydropteroyltri L glutamate | cytoplasm | 2.1.1.14 | 767462.3.2140_18.peg | -
S-adenosylhomocysteine nucleosidase reversible | S-Adenosyl-L-homocysteine + Water ⇌ Adenine + S-Ribosyl-L-homocysteine | cytoplasm | 3.2.2.9 | LBHH_RS06850 and LBHH_RS06850 | -
S-ribosylhomocysteine cleavage enzyme | S-Ribosyl-L-homocysteine → 4,5-dihydroxy-2,3-pentanedione + L-homocysteine | cytoplasm | 4.4.1.21 | LBHH_RS10025 or LBHH_RS03560 | -
homoserine O-succinyltransferase | L-homoserine + Succinyl-CoA → Coenzyme A + O-Succinyl-L-homoserine | cytoplasm | 2.3.1.46 | 767462.3.926.peg | -
3-Mercaptolactate:NAD+ Oxidoreductase | 3-Mercaptolactate + Nicotinamide adenine dinucleotide ⇌ proton + 3-mercaptopyruvate + Nicotinamide adenine dinucleotide - reduced | cytoplasm | 1.1.1.27 | LBHH_RS06440 or LBHH_RS01350 or AADV52_RS09800 [WP_014918210.1] or WP_014563759.1 or LBHH_RS03270 or WP_014563253.1 | -
Serine acetyltransferase (EC 2.3.1.30) | Acetyl-CoA + L-serine → O-Acetyl-L-serine + Coenzyme A | cytoplasm | 2.3.1.30 | 767462.3.1427_3.peg or 767462.3.1844_2.peg | -
cysteine synthase | O-Acetyl-L-serine + Hydrogen sulfide → Acetate + L-cysteine + proton | cytoplasm | 2.5.1.47 | 767462.3.925_5.peg | -
L-Serine Ammonia-Lyase Ec:4.3.1.17 | L-serine → Ammonium + Pyruvate | cytoplasm | 4.3.1.17 | LBHH_RS03690 and LBHH_RS03695 | -

Genes: LBHH_RS10030, AADV52_RS01010, LBHH_RS06850, LBHH_RS04515, 767462.3.925_5.peg, 767462.3.1112_18.peg, 767462.3.926.peg, LBHH_RS06440, LBHH_RS01350, AADV52_RS09800, WP_014563759.1, LBHH_RS03270, WP_014563253.1, LBHH_RS02450, LBHH_RS05545, 767462.3.2140_18.peg, LBHH_RS10025, LBHH_RS03560, 767462.3.1427_3.peg, 767462.3.1844_2.peg, LBHH_RS03690, LBHH_RS03695

Subsystem: Methionine and cysteine metabolism